Chromatin organisation > organelle machinery > plastid nucleoid-associated activities
Lonicera japonica, MapMan bin assignment (PLAZA 5.0)

Identifier: 12.6.2
Parent bin: Chromatin organisation > organelle machinery
Child terms with annotated genes: Chromatin organisation > organelle machinery > plastid nucleoid-associated activities > regulatory protein (TCP34) (1)

Chromatin organisation > organelle machinery > plastid nucleoid-associated activities > regulatory protein (TCP34) (1):
Lj6A811T79
